Efferocytosis - Altererythrobacter epoxidivorans
KEGG pathway aep04148
Organism: Altererythrobacter epoxidivorans (Prokaryotes > Bacteria > Alphaproteobacteria > Altererythrobacter)
Derived from the reference map by orthology, which does not show that the pathway is active here.
Class: Cellular Processes > Transport and catabolism

## Genes
- AMC99_00894: Ornithine decarboxylase / Arginine decarboxylase [K01581; EC 4.1.1.17]
- AMC99_02664: Ubiquinol-cytochrome C reductase iron-sulfur subunit [K00411; EC 7.1.1.8]
